Organism: Natrinema limicola JCM 13563. Proteins placed by automatic annotation (unreviewed entries).

Sub-pathway: L-histidine from 5-phospho-alpha-D-ribose 1-diphosphate
Step 1 of 9: ATP phosphoribosyltransferase (EC 2.4.2.17). Genes: hisG (C476_12276, M0C7M9)
  1-(5-phospho-beta-D-ribosyl)-ATP + diphosphate = 5-phospho-alpha-D-ribose 1-diphosphate + ATP [RHEA:18473]
Step 2 of 9: phosphoribosyl-ATP diphosphatase (EC 3.6.1.31). Genes: hisE (C476_05208, M0CKT2)
  1-(5-phospho-beta-D-ribosyl)-ATP + H2O = 1-(5-phospho-beta-D-ribosyl)-5'-AMP + diphosphate + H(+) [RHEA:22828]
Step 3 of 9: phosphoribosyl-AMP cyclohydrolase (EC 3.5.4.19). Genes: hisI (C476_12963, M0CB35)
  1-(5-phospho-beta-D-ribosyl)-5'-AMP + H2O = 1-(5-phospho-beta-D-ribosyl)-5-[(5-phospho-beta-D-ribosylamino)methylideneamino]imidazole-4-carboxamide [RHEA:20049]
Step 4 of 9: 1-(5-phosphoribosyl)-5-[(5-phosphoribosylamino)methylideneamino]imidazole-4-carboxamide isomerase (EC 5.3.1.16). Genes: hisA (C476_12848, M0C755)
  1-(5-phospho-beta-D-ribosyl)-5-[(5-phospho-beta-D-ribosylamino)methylideneamino]imidazole-4-carboxamide = 5-[(5-phospho-1-deoxy-D-ribulos-1-ylimino)methylamino]-1-(5-phospho-beta-D-ribosyl)imidazole-4-carboxamide [RHEA:15469]
Step 5 of 9: imidazole glycerol-phosphate synthase (EC 4.3.2.10). Genes: hisF (C476_14958, M0C2T0)
  5-[(5-phospho-1-deoxy-D-ribulos-1-ylimino)methylamino]-1-(5-phospho-beta-D-ribosyl)imidazole-4-carboxamide + L-glutamine = D-erythro-1-(imidazol-4-yl)glycerol 3-phosphate + 5-amino-1-(5-phospho-beta-D-ribosyl)imidazole-4-carboxamide + L-glutamate + H(+) [RHEA:24793]
Step 5 of 9: imidazole glycerol-phosphate synthase (EC 4.3.2.10); glutaminase (EC 3.5.1.2). Genes: hisH (C476_14294, M0C4C9)
  5-[(5-phospho-1-deoxy-D-ribulos-1-ylimino)methylamino]-1-(5-phospho-beta-D-ribosyl)imidazole-4-carboxamide + L-glutamine = D-erythro-1-(imidazol-4-yl)glycerol 3-phosphate + 5-amino-1-(5-phospho-beta-D-ribosyl)imidazole-4-carboxamide + L-glutamate + H(+) [RHEA:24793]
  L-glutamine + H2O = L-glutamate + NH4(+) [RHEA:15889]
Step 6 of 9: imidazoleglycerol-phosphate dehydratase (EC 4.2.1.19). Genes: hisB (C476_12833, M0C905)
  D-erythro-1-(imidazol-4-yl)glycerol 3-phosphate = 3-(imidazol-4-yl)-2-oxopropyl phosphate + H2O [RHEA:11040]
Step 7 of 9: histidinol-phosphate transaminase (EC 2.6.1.9). Genes: hisC (C476_09483, M0CDQ6)
  L-histidinol phosphate + 2-oxoglutarate = 3-(imidazol-4-yl)-2-oxopropyl phosphate + L-glutamate [RHEA:23744]
Step 8 of 9: histidinol-phosphatase (EC 3.1.3.15). Genes: C476_04215 (M0CNF1)
  L-histidinol phosphate + H2O = L-histidinol + phosphate [RHEA:14465]
Step 9 of 9: histidinol dehydrogenase (EC 1.1.1.23). Genes: hisD (C476_15333, M0C6N2)
  L-histidinol + 2 NAD(+) + H2O = L-histidine + 2 NADH + 3 H(+) [RHEA:20641]

Pathway: L-histidine biosynthesis (amino-acid biosynthesis) in Natrinema limicola JCM 13563.
